# Monobactam biosynthesis - Mycolicibacterium sediminis
KEGG pathway msei00261
Organism: Mycolicibacterium sediminis (Prokaryotes > Bacteria > Actinomycetota > Mycolicibacterium)
Projected from a reference pathway through KEGG orthologs, so not all of it need apply to this organism.
Class: Metabolism > Biosynthesis of other secondary metabolites

[Reactions]
L-4-Hydroxyphenylglycine + L-Arginine + L-Serine => Nocardicin G. 5 ATP + 3 L-4-Hydroxyphenylglycine + L-Arginine + L-Serine + H2O <=> 5 AMP + 5 Diphosphate + Nocardicin G + L-4-Hydroxyphenylglycyl-L-arginine (R10880). Catalysed by MbtH protein: mbtH (MSEDJ_48160).
L-Aspartate => 4-Phospho-L-aspartate. ATP + L-Aspartate <=> ADP + 4-Phospho-L-aspartate (R00480, EC 2.7.2.4). Catalysed by aspartate kinase: ask (MSEDJ_04870).
Sulfate => Adenylyl sulfate. ATP + Sulfate <=> Diphosphate + Adenylyl sulfate (R00529, EC 2.7.7.4). Catalysed by bifunctional enzyme CysN/CysC: MSEDJ_17340, cysNC (MSEDJ_52410); sulfate adenylyltransferase subunit 2: MSEDJ_17350, cysD (MSEDJ_52420).
Pyruvate + L-Aspartate 4-semialdehyde => (2S,4S)-4-Hydroxy-2,3,4,5-tetrahydrodipicolinate. L-Aspartate 4-semialdehyde + Pyruvate <=> (2S,4S)-4-Hydroxy-2,3,4,5-tetrahydrodipicolinate + H2O (R10147, EC 4.3.3.7). Catalysed by 4-hydroxy-tetrahydrodipicolinate synthase: dapA (MSEDJ_35310), MSEDJ_40780.
(2S,4S)-4-Hydroxy-2,3,4,5-tetrahydrodipicolinate => 2,3,4,5-Tetrahydrodipicolinate. 2,3,4,5-Tetrahydrodipicolinate + NAD+ + H2O <=> (2S,4S)-4-Hydroxy-2,3,4,5-tetrahydrodipicolinate + NADH + H+ (R04198, EC 1.17.1.8). Catalysed by 4-hydroxy-tetrahydrodipicolinate reductase: dapB_3 (MSEDJ_18370), dapB_4 (MSEDJ_35160).
(2S,4S)-4-Hydroxy-2,3,4,5-tetrahydrodipicolinate => 2,3,4,5-Tetrahydrodipicolinate. 2,3,4,5-Tetrahydrodipicolinate + NADP+ + H2O <=> (2S,4S)-4-Hydroxy-2,3,4,5-tetrahydrodipicolinate + NADPH + H+ (R04199, EC 1.17.1.8). Catalysed by 4-hydroxy-tetrahydrodipicolinate reductase: dapB_3, dapB_4.

[Other genes on the map]
asd (MSEDJ_04860): aspartate-semialdehyde dehydrogenase [K00133; EC 1.2.1.11]
